Lysosome - Arvicanthis niloticus (African grass rat)
KEGG pathway anu04142
Organism: Arvicanthis niloticus (African grass rat) (Eukaryotes > Animals > Mammals > Rodents)
Genes are placed on KEGG's reference pathway by orthology. The organism may not use every step.
Class: Cellular Processes > Transport and catabolism

Genes
  Pikfyve (117705385): 1-phosphatidylinositol 3-phosphate 5-kinase isoform X1 [K00921; EC 2.7.1.150]
  Lipa (117717521): lysosomal acid lipase/cholesteryl ester hydrolase [K01052; EC 3.1.1.13]
  117708366: palmitoyl-protein thioesterase 1 [K01074; EC 3.1.2.22]
  Ppt2 (117724841): lysosomal thioesterase PPT2 [K01074; EC 3.1.2.22]
  Nagpa (117711933): N-acetylglucosamine-1-phosphodiester alpha-N-acetylglucosaminidase [K01125; EC 3.1.4.45]
  Galns (117722919): N-acetylgalactosamine-6-sulfatase [K01132; EC 3.1.6.4]
  Arsa (117719123): arylsulfatase A [K01134; EC 3.1.6.8]
  Arsb (117700476): arylsulfatase B [K01135; EC 3.1.6.12]
  Arsb (143440396): arylsulfatase B isoform X1 [K01135; EC 3.1.6.12]
  Ids (117694294): iduronate 2-sulfatase isoform X1 [K01136; EC 3.1.6.13]
  Gns (143436248): N-acetylglucosamine-6-sulfatase [K01137; EC 3.1.6.14]
  Dnase2b (117707048): deoxyribonuclease-2-beta [K01158; EC 3.1.22.1]
  Dnase2 (117723044): deoxyribonuclease-2-alpha [K01158; EC 3.1.22.1]
  Neu1 (117724860): sialidase-1 [K01186; EC 3.2.1.18]
  Gla (117694704): alpha-galactosidase A isoform X1 [K01189; EC 3.2.1.22]
  Manba (117707442): beta-mannosidase [K01192; EC 3.2.1.25]
  Gusb (117698310): beta-glucuronidase isoform X1 [K01195; EC 3.2.1.31]
  Gusb (143437846): beta-glucuronidase isoform X1 [K01195; EC 3.2.1.31]
  Hyal1 (117693296): hyaluronidase-1 [K01197; EC 3.2.1.35]
  Hyal3 (117693298): hyaluronidase-3 [K01197; EC 3.2.1.35]
  Hyal2 (117693826): hyaluronidase-2 [K01197; EC 3.2.1.35]
  Hyal4 (117720432): hyaluronidase-4 [K01197; EC 3.2.1.35]
  117720857: hyaluronidase-5 [K01197; EC 3.2.1.35]
  117720858: hyaluronidase PH-20-like [K01197; EC 3.2.1.35]
  117720877: hyaluronidase-4-like [K01197; EC 3.2.1.35]
  Gba1 (117707070): lysosomal acid glucosylceramidase [K01201; EC 3.2.1.45]
  Galc (143436894): galactocerebrosidase isoform X1 [K01202; EC 3.2.1.46]
  Naga (117719166): alpha-N-acetylgalactosaminidase [K01204; EC 3.2.1.49]
  Naglu (117711495): alpha-N-acetylglucosaminidase isoform X1 [K01205; EC 3.2.1.50]
  Fuca1 (117709260): tissue alpha-L-fucosidase [K01206; EC 3.2.1.51]
  Fuca2 (143440170): plasma alpha-L-fucosidase [K01206; EC 3.2.1.51]
  Idua (117712578): alpha-L-iduronidase isoform X5 [K01217; EC 3.2.1.76]
  Ctsc (117716580): dipeptidyl peptidase 1 isoform X1 [K01275; EC 3.4.14.1]
  Tpp1 (117710198): tripeptidyl-peptidase 1 [K01279; EC 3.4.14.9]
  117705954: cathepsin G [K01319; EC 3.4.21.20]
  Ctsb (117705316): cathepsin B [K01363; EC 3.4.22.1]
  Ctsv (117713897): cathepsin L2 [K01365; EC 3.4.22.15]
  Ctsh (117693791): pro-cathepsin H [K01366; EC 3.4.22.16]
  Ctss (117707492): cathepsin S [K01368; EC 3.4.22.27]
  Lgmn (143436855): legumain [K01369; EC 3.4.22.34]
  Ctsk (117707493): cathepsin K [K01371; EC 3.4.22.38]
  Ctsf (117722978): cathepsin F [K01373; EC 3.4.22.41]
  Ctso (117707831): cathepsin O [K01374; EC 3.4.22.42]
  Ctsd (117706123): cathepsin D [K01379; EC 3.4.23.5]
  Ctse (117716318): cathepsin E [K01382; EC 3.4.23.34]
  Aga (117721837): N(4)-(beta-N-acetylglucosaminyl)-L-asparaginase [K01444; EC 3.5.1.26]
  Sgsh (117710088): N-sulfoglucosamine sulfohydrolase isoform X1 [K01565; EC 3.10.1.1]
  Atp6v1h (117698634): V-type proton ATPase subunit H isoform X1 [K02144]
  Atp6v1h (143438653): V-type H+-transporting ATPase subunit H [K02144]
  117707709: LOW QUALITY PROTEIN: V-type proton ATPase catalytic subunit A-like [K02145; EC 7.1.2.2]
  Atp6v1a (117717713): V-type proton ATPase catalytic subunit A [K02145; EC 7.1.2.2]
  Atp6v0d2 (117698667): V-type proton ATPase subunit d 2 [K02146]
  Atp6v0d1 (117723206): V-type proton ATPase subunit d 1 [K02146]
  Atp6v0d2 (143438494): V-type H+-transporting ATPase subunit d [K02146]
  Atp6v1b1 (117715679): V-type proton ATPase subunit B, kidney isoform [K02147]
  Atp6v1b2 (117721401): V-type proton ATPase subunit B, brain isoform [K02147]
  Atp6v1c2 (117716911): V-type proton ATPase subunit C 2 isoform X1 [K02148]
  Atp6v1c1 (117719104): V-type proton ATPase subunit C 1 [K02148]
  Atp6v1d (117697170): V-type proton ATPase subunit D [K02149]
  Atp6v1d (143437064): V-type H+-transporting ATPase subunit D [K02149]
  Atp6v1e1 (117715308): V-type proton ATPase subunit E 1 [K02150]
  Atp6v1e2 (117717293): V-type proton ATPase subunit E 2 [K02150]
  117709352: V-type proton ATPase subunit F-like [K02151]
  Atp6v1f (117720644): V-type proton ATPase subunit F [K02151]
  Atp6v1g1 (117709546): V-type proton ATPase subunit G 1 [K02152]
  Atp6v1g3 (117716596): V-type proton ATPase subunit G 3 [K02152]
  Atp6v1g2 (117724963): V-type proton ATPase subunit G 2 isoform X1 [K02152]
  Atp6v0e1 (117711905): V-type proton ATPase subunit e 1 [K02153]
  Atp6v0e2 (117720909): V-type proton ATPase subunit e 2 [K02153]
  Atp6v0a2 (117697792): V-type proton ATPase 116 kDa subunit a [K02154]
  Atp6v0a1 (117711166): V-type proton ATPase 116 kDa subunit a isoform X1 [K02154]
  Tcirg1 (117719332): V-type proton ATPase 116 kDa subunit a [K02154]
  Atp6v0a4 (117720582): V-type proton ATPase 116 kDa subunit a isoform X1 [K02154]
  Atp6v0a2 (143437806): V-type H+-transporting ATPase subunit a [K02154]
  Atp6v0c (117710145): V-type proton ATPase 16 kDa proteolipid subunit [K02155]
  Atp6v0b (117709399): V-type proton ATPase 21 kDa proteolipid subunit [K03661]
  Atp6ap1 (117694687): V-type proton ATPase subunit S1 isoform X1 [K03662]
  Lamtor3 (117707647): ragulator complex protein LAMTOR3 [K04370]
  Clta (117708568): clathrin light chain A isoform X1 [K04644]
  Cltb (117714319): clathrin light chain B isoform X1 [K04645]
  Cltc (117710532): clathrin heavy chain 1 isoform X1 [K04646]
  Mcoln1 (117697965): mucolipin-1 [K04992]
  Mcoln1 (143438170): mucolipin 1 [K04992]
  Mcoln2 (117707131): mucolipin-2 [K04993]
  Mcoln3 (117706968): mucolipin-3 [K04994]
  Clcn7 (117710619): H(+)\/Cl(-) exchange transporter 7 isoform X1 [K05016]
  Tlr3 (117721248): toll-like receptor 3 [K05401]
  Tlr7 (117694755): toll-like receptor 7 isoform X1 [K05404]
  Abca2 (117710216): ATP-binding cassette sub-family A member 2 isoform X1 [K05642]
  Abca5 (117710565): cholesterol transporter ABCA5 isoform X1 [K05648]
  Abcb9 (117697885): ATP-binding cassette, subfamily B (MDR/TAP), member 9 [K05656]
  Abcb9 (143437788): ABC-type oligopeptide transporter ABCB9 isoform X1 [K05656]
  Pla2g15 (117723349): phospholipase A2 group XV isoform X1 [K06129; EC 3.1.1.5]
  Cd63 (117696407): CD63 antigen isoform X1 [K06497]
  Cd63 (143436394): CD63 antigen isoform X1 [K06497]
  Cd68 (117710481): macrosialin isoform X1 [K06501]
  Lamp2 (117694096): lysosome-associated membrane glycoprotein 2 isoform X1 [K06528]
  Lamp1 (117721398): lysosome-associated membrane glycoprotein 1 isoform X1 [K06528]
  Cd164 (117724560): sialomucin core protein 24 [K06546]
  Lamp3 (117718237): lysosome-associated membrane glycoprotein 3 [K06562]
  Igf2r (117700113): cation-independent mannose-6-phosphate receptor [K06564]
  Igf2r (143440044): cation-independent mannose-6-phosphate receptor [K06564]
  Mtor (117709409): serine/threonine-protein kinase mTOR [K07203; EC 2.7.11.1]
  Rptor (117710599): regulatory-associated protein of mTOR isoform X1 [K07204]
  Rab7a (117715164): ras-related protein Rab-7a [K07897; EC 3.6.5.2]
  Arl8b (117714876): ADP-ribosylation factor-like protein 8B [K07955]
  Arl8a (117716321): ADP-ribosylation factor-like protein 8A [K07955]
  117701921: LOW QUALITY PROTEIN: solute carrier family 2, facilitated glucose transporter member 6-like [K08144]
  Slc2a6 (117703007): solute carrier family 2, facilitated glucose transporter member 6 [K08144]
  Gnptab (143436049): N-acetylglucosamine-1-phosphotransferase subunits alpha/beta isoform X1 [K08239; EC 2.7.8.17]
  Mlst8 (117710744): target of rapamycin complex subunit LST8 [K08266]
  Bloc1s4 (117712726): biogenesis of lysosome-related organelles complex 1 subunit 4 [K08366]
  Stx17 (117709116): syntaxin-17 isoform X2 [K08491]
  Snap29 (117717965): synaptosomal-associated protein 29 [K08509]
  Vamp8 (117715155): vesicle-associated membrane protein 8 [K08512]
  Vamp7 (117695199): vesicle-associated membrane protein 7 [K08515]
  143439823: uncharacterized protein LOC143439823 isoform X1 [K08515]
  Napsa (117716039): napsin-A [K08565; EC 3.4.23.-]
  Ctsz (117703456): cathepsin Z [K08568; EC 3.4.18.1]
  Ctsw (117693554): cathepsin W [K08569; EC 3.4.22.-]
  Tfe3 (117694496): transcription factor E3 isoform X1 [K09105]
  Mitf (117715106): microphthalmia-associated transcription factor isoform X1 [K09455]
  117713867: cathepsin P [K09599; EC 3.4.22.-]
  117713941: cathepsin M [K09600; EC 3.4.22.-]
  117713962: cathepsin M [K09600; EC 3.4.22.-]
  Gnptg (117710929): N-acetylglucosamine-1-phosphate transferase, gamma subunit [K10087]
  M6pr (117714751): cation-dependent mannose-6-phosphate receptor [K10089]
  Tlr9 (117693706): toll-like receptor 9 [K10161]
  Tlr8 (117695526): toll-like receptor 8 [K10170]
  Hgsnat (117721645): heparan-alpha-glucosaminide N-acetyltransferase [K10532; EC 2.3.1.78]
  Telo2 (117711675): telomere length regulation protein [K11137]
  Ap2a1 (117707020): AP-2 complex subunit alpha-1 isoform X2 [K11824]
  Ap2a2 (117708891): AP-2 complex subunit alpha-2 isoform X1 [K11824]
  Ap2b1 (117711451): AP-2 complex subunit beta isoform X1 [K11825]
  Ap2m1 (117718191): AP-2 complex subunit mu [K11826]
  117714119: AP-2 complex subunit sigma-like isoform X1 [K11827]
  Ap2s1 (143440482): AP-2 complex subunit sigma [K11827]
  Entpd4 (117705335): ectonucleoside triphosphate diphosphohydrolase 4 isoform X1 [K12305; EC 3.6.1.6]
  Mfsd8 (117706961): major facilitator superfamily domain-containing protein 8 isoform X3 [K12307]
  Glb1 (117693426): beta-galactosidase [K12309; EC 3.2.1.23]
  Ctbs (117706730): di-N-acetylchitobiase [K12310; EC 3.2.1.-]
  Man2b1 (117723083): lysosomal alpha-mannosidase isoform X1 [K12311; EC 3.2.1.24]
  Gaa (117710607): lysosomal alpha-glucosidase isoform X1 [K12316; EC 3.2.1.20]
  Slc11a1 (117705481): natural resistance-associated macrophage protein 1 isoform X2 [K12347]
  Asah1 (117721530): acid ceramidase isoform X1 [K12348; EC 3.5.1.23]
  Smpd1 (117716216): sphingomyelin phosphodiesterase [K12350; EC 3.1.4.12]
  Cln6 (143439386): ceroid-lipofuscinosis neuronal protein 6 [K12359]
  Cln8 (117721965): protein CLN8 [K12360]
  Hexa (117699174): beta-hexosaminidase subunit alpha isoform X1 [K12373; EC 3.2.1.52]
  Hexb (117700441): beta-hexosaminidase subunit beta [K12373; EC 3.2.1.52]
  Hexa (143439306): beta-hexosaminidase subunit alpha [K12373; EC 3.2.1.52]
  Hexb (143440426): beta-hexosaminidase subunit beta [K12373; EC 3.2.1.52]
  Psapl1 (117712481): saposin [K12382]
  Psap (117724391): saposin [K12382]
  Gm2a (117711691): ganglioside GM2 activator [K12383]
  Scarb2 (143439855): lysosome membrane protein 2 [K12384]
  Npc1 (117719564): NPC intracellular cholesterol transporter 1 [K12385]
  Ctns (117712040): cystinosin [K12386]
  Laptm5 (117709583): lysosomal-associated transmembrane protein [K12387]
  Laptm4a (117717064): lysosomal-associated transmembrane protein [K12387]
  Laptm4b (117718803): lysosomal-associated transmembrane protein [K12387]
  Sort1 (117706862): sortilin [K12388]
  Cln3 (117696911): battenin [K12389]
  Cln5 (117705024): ceroid-lipofuscinosis neuronal protein 5 [K12390]
  Ap1g2 (117705900): AP-1 complex subunit gamma-like 2 isoform X1 [K12391]
  Ap1g1 (117723017): AP-1 complex subunit gamma-1 isoform X1 [K12391]
  Ap1b1 (117712661): AP-1 complex subunit beta-1 isoform X1 [K12392]
  Ap1m2 (117713723): AP-1 complex subunit mu-2 isoform X1 [K12393]
  Ap1m1 (117721565): AP-1 complex subunit mu-1 isoform X1 [K12393]
  Ap1s2 (117694233): AP-1 complex subunit sigma-2 [K12394]
  Ap1s1 (143437936): AP-1 complex subunit sigma-1A isoform X1 [K12394]
  Ap1s3 (117704984): AP-1 complex subunit sigma-3 [K12395]
  Ap3d1 (117696851): AP-3 complex subunit delta-1 [K12396]
  Ap3d1 (143435826): AP-3 complex subunit delta-1 [K12396]
  Ap3b1 (117700461): AP-3 complex subunit beta-1 isoform X1 [K12397]
  Ap3b2 (117709195): AP-3 complex subunit beta-2 isoform X2 [K12397]
  Ap3b1 (143440401): AP-3 complex subunit beta-1 isoform X1 [K12397]
  Ap3m1 (117705152): AP-3 complex subunit mu-1 [K12398]
  Ap3m2 (117721515): AP-3 complex subunit mu-2 [K12398]
  Ap3s2 (117710128): AP-3 complex subunit sigma-2 isoform X2 [K12399]
  Ap3s1 (117719579): AP-3 complex subunit sigma-1 isoform X1 [K12399]
  Ap4e1 (117704019): AP-4 complex subunit epsilon-1 isoform X1 [K12400]
  Ap4b1 (117707074): AP-4 complex subunit beta-1 isoform X1 [K12401]
  Ap4m1 (143437989): AP-4 complex subunit mu-1 [K12402]
  Ap4s1 (117717270): AP-4 complex subunit sigma-1 isoform X3 [K12403]
  Gga3 (117710159): ADP-ribosylation factor-binding protein GGA3 isoform X1 [K12404]
  Gga1 (117718554): ADP-ribosylation factor-binding protein GGA1 [K12404]
  Gga2 (117721393): ADP-ribosylation factor-binding protein GGA2 isoform X1 [K12404]
  Ctsa (117702401): lysosomal protective protein isoform X1 [K13289; EC 3.4.16.5]
  Npc2 (117697323): Niemann-Pick C2 protein [K13443]
  Npc2 (143436970): NPC intracellular cholesterol transporter 2 [K13443]
  Sumf1 (117715504): formylglycine-generating enzyme isoform X1 [K13444; EC 1.8.3.7]
  Tpcn2 (117698187): two pore calcium channel protein 2 isoform X1 [K14077]
  Slc36a2 (117710889): proton-coupled amino acid transporter 2 [K14209]
  117711137: proton-coupled amino acid transporter 3 isoform X1 [K14209]
  Slc36a1 (117711359): proton-coupled amino acid transporter 1 [K14209]
  Slc36a4 (143439652): neutral amino acid uniporter 4 isoform X1 [K14209]
  Acp5 (117713914): tartrate-resistant acid phosphatase type 5 [K14379; EC 3.1.3.2]
  Acp2 (117703802): lysosomal acid phosphatase [K14410; EC 3.1.3.2]
  Slc15a4 (117698258): solute carrier family 15 member 4 [K14638]
  Slc15a3 (117715467): solute carrier family 15 member 3 [K14638]
  Slc15a4 (143437822): solute carrier family 15 member 4 [K14638]
  Slc38a9 (117723918): neutral amino acid transporter 9 isoform X1 [K14995]
  Slc29a2 (117716821): equilibrative nucleoside transporter 2 isoform X2 [K15014]
  Slc29a1 (117722387): equilibrative nucleoside transporter 1 isoform X3 [K15014]
  Slc29a3 (117724133): equilibrative nucleoside transporter 3 isoform X2 [K15014]
  Tfeb (117722602): transcription factor EB isoform X1 [K15590]
  Akt1s1 (117703636): proline-rich AKT1 substrate 1 isoform X1 [K16184]
  Rragb (117695306): Ras-related GTP-binding protein A/B [K16185]
  Rraga (117709536): Ras-related GTP-binding protein A/B [K16185]
  Rragc (117709162): Ras-related GTP-binding protein C/D [K16186]
  Rragd (143438449): Ras-related GTP-binding protein C/D [K16186]
  Lamtor5 (117707661): ragulator complex protein LAMTOR5 [K16344]
  117701913: biogenesis of lysosome-related organelles complex 1 subunit 2-like isoform X1 [K16750]
  Bloc1s2 (117715273): biogenesis of lysosome-related organelles complex 1 subunit 2 isoform X1 [K16750]
  Tpcn1 (117697928): two pore calcium channel protein 1 [K16896]
  Tpcn1 (143437684): two pore calcium channel protein 1 [K16896]
  Vps26b (117713580): vacuolar protein sorting-associated protein 26B [K18466]
  Vps26a (117724542): vacuolar protein sorting-associated protein 26A isoform X2 [K18466]
  Vps29 (143437741): vacuolar protein sorting-associated protein 29 [K18467]
  117701871: vacuolar protein sorting-associated protein 35 [K18468]
  Vps35 (117723058): vacuolar protein sorting-associated protein 35 [K18468]
  Ap5b1 (117699314): AP-5 complex subunit beta-1 [K19022]
  Ap5s1 (117702684): AP-5 complex subunit sigma-1 [K19024]
  Ap5z1 (143438054): AP-5 complex subunit zeta-1 [K19025]
  Spg11 (117704364): spatacsin [K19026]
  Zfyve26 (143437053): zinc finger FYVE domain-containing protein 26 [K19027]
  Litaf (117711900): lipopolysaccharide-induced tumor necrosis factor-alpha factor [K19363]
  Vps13c (117699742): vacuolar protein sorting-associated protein 13A/C [K19525]
  Vps13a (117705767): intermembrane lipid transfer protein VPS13A isoform X1 [K19525]
  Vps13c (143439720): intermembrane lipid transfer protein VPS13C isoform X1 [K19525]
  Snapin (117706836): SNARE-associated protein Snapin [K20002]
  Osbpl2 (117703383): oxysterol-binding protein-related protein 2 [K20174]
  Osbpl1a (117719588): oxysterol-binding protein-related protein 1 isoform X2 [K20174]
  Vps11 (143439087): vacuolar protein sorting-associated protein 11 homolog isoform X1 [K20179]
  Vps16 (117702957): vacuolar protein sorting-associated protein 16 homolog isoform X1 [K20180]
  Vps18 (117703685): vacuolar protein sorting-associated protein 18 homolog [K20181]
  Vps33a (117697869): vacuolar protein sorting-associated protein 33A [K20182]
  Vps33a (143437771): vacuolar protein sorting-associated protein 33A isoform X1 [K20182]
  Vps39 (117702857): vam6\/Vps39-like protein isoform X1 [K20183]
  Vps41 (117713845): vacuolar protein sorting-associated protein 41 homolog isoform X1 [K20184]
  Bloc1s1 (143436395): biogenesis of lysosome-related organelles complex 1 subunit 1 [K20185]
  Bloc1s3 (117695438): biogenesis of lysosome-related organelles complex 1 subunit 3 [K20186]
  Bloc1s5 (117714395): biogenesis of lysosome-related organelles complex 1 subunit 5 [K20187]
  Bloc1s6 (117704111): biogenesis of lysosome-related organelles complex 1 subunit 6 isoform X1 [K20188]
  Dtnbp1 (117713576): dysbindin isoform X2 [K20189]
  Lamtor1 (117704970): ragulator complex protein LAMTOR1 [K20397]
  Lamtor2 (117706569): ragulator complex protein LAMTOR2 [K20398]
  Lamtor4 (143437981): ragulator complex protein LAMTOR4 [K20399]
  Deptor (117718918): DEP domain-containing mTOR-interacting protein [K20402]
  Tti1 (117702875): TELO2-interacting protein 1 [K20403]
  Osbp (117715598): oxysterol-binding protein 1 [K20456]
  Osbpl6 (117703109): oxysterol-binding protein-related protein 6 isoform X1 [K20463]
  Osbpl7 (117711379): oxysterol-binding protein-related protein 7 [K20463]
  Osbpl3 (117720874): oxysterol-binding protein-related protein 3 isoform X1 [K20463]
  Osbpl5 (117712384): oxysterol-binding protein-related protein 5 isoform X1 [K20464]
  Kxd1 (117721469): kxDL motif-containing protein 1 [K20818]
  Borcs5 (117715180): BLOC-1-related complex subunit 5 isoform X3 [K20819]
  117702233: LOW QUALITY PROTEIN: BLOC-1-related complex subunit 6-like [K20820]
  Borcs6 (117712045): BLOC-1-related complex subunit 6 [K20820]
  Borcs7 (117703409): BLOC-1-related complex subunit 7 [K20821]
  Borcs8 (117721487): BLOC-1-related complex subunit 8 [K20822]
  117701629: LOW QUALITY PROTEIN: natural resistance-associated macrophage protein 2-like [K21398]
  Slc11a2 (117718691): natural resistance-associated macrophage protein 2 isoform X1 [K21398]
  117701885: phosphatidylinositol 3,5-bisphosphate 5-phosphatase [K22913; EC 3.1.3.-]
  Fig4 (117724846): phosphatidylinositol 3,5-bisphosphate 5-phosphatase [K22913; EC 3.1.3.-]
  Plekhm1 (117710921): pleckstrin homology domain-containing family M member 1 isoform X1 [K23282]
  Ostm1 (117724850): osteopetrosis-associated transmembrane protein 1 [K23863]
  Dmxl2 (117698910): dmX-like protein 2 isoform X1 [K24155]
  Dmxl1 (117719727): dmX-like protein 1 isoform X3 [K24155]
  Dmxl2 (143439222): dmX-like protein 2 isoform X1 [K24155]
  Rogdi (117711848): protein rogdi [K24628]
  Wdr7 (117719596): WD repeat-containing protein 7 isoform X1 [K24738]
  Tmem175 (117712546): endosomal/lysosomal proton channel TMEM175 [K24915]
  Ncoa7 (143440969): nuclear receptor coactivator 7 isoform X1 [K25442]
  Tmem251 (117697564): lysosomal enzyme trafficking factor [K26747]
  Lyset (143436849): lysosomal enzyme trafficking factor isoform X1 [K26747]
  Gpr155 (117704412): lysosomal cholesterol signaling protein [K28455]
  Lamp5 (117702657): lysosome-associated membrane glycoprotein 5 [K28774]
